# Salmonella infection - Buceros rhinoceros silvestris (rhinoceros hornbill)
KEGG pathway brhi05132
Organism: Buceros rhinoceros silvestris (rhinoceros hornbill) (Eukaryotes > Animals > Birds > other Telluraves)
The steps and any description are KEGG's general ones. This genome's genes are matched to them by orthology.
Class: Human Diseases > Infectious disease: bacterial

## Interactions and regulation (reference wiring, genes placed by orthology)
- RAB5A/RAB5C binds PIK3C3.
- The complex of DYNC2H1 group (DYNC2H1, DYNC1LI1, DYNC1LI2, DYNC2LI1, DYNLL2, DYNLT1, DYNLT3, 104495004 [DYNC1H], 104492285 [DYNC1I], 104493574 [DYNLL], 104488581 [DYNLRB], 104495132 [DYNLRB]) + DCTN3 group (DCTN3, DCTN4, DCTN5, ACTR1A, ACTR10) binds the complex of 104488425 [TUBA] group (104488425 [TUBA], 104491039 [TUBA], 104493288 [TUBA], 104498298 [TUBA]) + 104489509 [TUBB] group (104489509 [TUBB], 104490314 [TUBB], 104494424 [TUBB], 104498604 [TUBB]).
- RAB7A/RAB7B binds FYCO1.
- FYCO1 binds KIF5B group (KIF5B, KLC1, 104493820 [KIF5], 104489660 [KLC]).
- KIF5B group binds the complex of 104488425 [TUBA] group + 104489509 [TUBB] group.
- RAB9A/RAB9B indirectly activates M6PR.
- RAB9A/RAB9B binds GCC2.
- PFN4/PFN2/104491486 [PFN] indirectly activates 104487925 [ACTB_G1]/104489878 [ACTB_G1]/104491435 [ACTB_G1].
- RALA activates the complex of EXOC2 + EXOC5.
- ARHGEF26 activates 104488776 [RHOG].
- 104488776 [RHOG] activates ELMO3.
- CDC42 indirectly activates NOD1 and PAK1/PAK3.
- PAK1/PAK3 activates RAF1 by phosphorylation.
- RAF1 activates MAP2K1/MAP2K2 by phosphorylation.
- MAP2K1/MAP2K2 activates MAPK1 by phosphorylation.
- MAPK1 activates FOS/JUN.
- FOS/JUN induces expression of IL1B, IL6 and 104494403 [IL8]/104494404 [IL8]/104494405 [IL8].
- NOD1 activates RIPK2/104496480 [RIPK2].
- RIPK2/104496480 [RIPK2] indirectly activates NFKB1.
- NFKB1 induces expression of IL1B, IL6 and 104494403 [IL8]/104494404 [IL8]/104494405 [IL8].
- RHOA activates ROCK2.
- RHOA indirectly activates NOD1.
- ROCK2 activates AHDC1 and 104494937 [MYL2] group (104494937 [MYL2], 104489945 [MYL9], 104494632 [MYL10], 104498175 [MYL12], 104501988 [MYL12]) by phosphorylation.
- 104491910 [RAC1]/104494408 [RAC1] indirectly activates NOD1 and PAK1/PAK3.
- 104491910 [RAC1]/104494408 [RAC1] activates the complex of WASF3 + ABI1 + NCKAP1 + 104490902 [CYFIP]/104498962 [CYFIP].
- The complex of WASF3 + ABI1 + NCKAP1 + 104490902 [CYFIP]/104498962 [CYFIP] activates ACTR2 group (ACTR2, ACTR3, ACTR3B, ARPC5, ARPC4, ARPC3, ARPC2, 104500957 [ARPC1A_B]).
- ACTR2 group activates 104487925 [ACTB_G1]/104489878 [ACTB_G1]/104491435 [ACTB_G1].
- PIK3CA group (PIK3CA, PIK3CB, PIK3CD, PIK3CG, PIK3C2A) is linked to CYTH3/104493643 [CYTH] via Phosphatidylinositol-3,4,5-trisphosphate.
- PIK3CA group is linked to SNX9 via 1-Phosphatidyl-1D-myo-inositol 3,4-bisphosphate.
- SNX9 indirectly activates WASL.
- CYTH3/104493643 [CYTH] activates ARF6.
- ARF6 activates ARF1.
- ARF1 activates the complex of WASF3 + ABI1 + NCKAP1 + 104490902 [CYFIP]/104498962 [CYFIP].
- HSP90AA1/HSP90B1 activates RIPK2/104496480 [RIPK2].
- CSE1L activates KPNA4/KPNA3/104490324 [KPNA1].
- KPNA4/KPNA3/104490324 [KPNA1] activates NFKB1.
- The complex of LY96 + TLR4 activates TIRAP.
- TIRAP activates IRAK4.
- IRAK4 activates TRAF6.
- TRAF6 activates the complex of MAP3K7 + TAB1/TAB2/TAB3.
- The complex of MAP3K7 + TAB1/TAB2/TAB3 activates the complex of IKBKB + CHUK, MAP2K3/MAP2K6 and MAP2K4 by phosphorylation.
- The complex of IKBKB + CHUK phosphorylates NFKBIA.
- NFKBIA dissociates from NFKB1.
- MAP2K4 activates MAPK9/MAPK8/104495861 [JNK] by phosphorylation.
- MAPK9/MAPK8/104495861 [JNK] activates FOS/JUN by phosphorylation.
- MAP2K3/MAP2K6 activates MAPK1 and MAPK13 group (MAPK13, MAPK12, 104492731 [P38], 104500087 [P38]) by phosphorylation.
- MAPK13 group activates FOS/JUN.
- The complex of 104495472 [TLR2] + 104493193 [TLR6] activates TIRAP.
- TIRAP activates IRAK4.
- The complex of SKP1 + FBXO22 activates NFKBIA by ubiquitination.
- HRAS activates RAF1.
- CTNNB1 activates TCF7.
- 104489141 [TNFRSF1A] activates the complex of TRADD + 104492700 [RIPK1] + BIRC2.
- The complex of TRADD + 104492700 [RIPK1] + BIRC2 activates the complex of MAP3K7 + TAB1/TAB2/TAB3 and FADD.
- FADD activates CASP8/104500748 [CASP8].
- CASP8/104500748 [CASP8] activates CASP3 and 104502142 [CASP7].
- GAPDH activates the complex of TRADD + 104492700 [RIPK1] + BIRC2.
- RHOH/104488796 [RHOB] indirectly activates AKT1/104495793 [AKT].
- AKT1/104495793 [AKT] indirectly inhibits CASP3.
- TRAF6 indirectly inhibits BCL2.
- TRAF6 indirectly activates 104491325 [BAK].
- 104491325 [BAK] indirectly activates 104497311 [CYC].
- TNFSF10 activates 104497169 [TNFRSF10A_B].
- 104497169 [TNFRSF10A_B] activates FADD.

## Genes
- PODXL (104491787): podocalyxin [K06817]
- PTPRC (104491340): receptor-type tyrosine-protein phosphatase C [K06478; EC 3.1.3.48]
- RAB5A (104493680): ras-related protein Rab-5A isoform X1 [K07887]
- RAB5C (104491890): ras-related protein Rab-5C isoform X1 [K07889]
- PIK3C3 (104490099): phosphatidylinositol 3-kinase catalytic subunit type 3 [K00914; EC 2.7.1.137]
- RAB7A (104490568): ras-related protein Rab-7a isoform X1 [K07897; EC 3.6.5.2]
- RAB7B (104494660): ras-related protein Rab-7b [K07898]
- PLEKHM1 (104494466): pleckstrin homology domain-containing family M member 1 [K23282]
- VPS11 (104501071): vacuolar protein sorting-associated protein 11 homolog [K20179]
- VPS18 (104488288): vacuolar protein sorting-associated protein 18 homolog [K20181]
- VPS33A (104489474): vacuolar protein sorting-associated protein 33A [K20182]
- VPS39 (104497940): vam6/Vps39-like protein [K20183]
- VPS41 (104488823): vacuolar protein sorting-associated protein 41 homolog [K20184]
- 104495004: cytoplasmic dynein 1 heavy chain 1 [K10413]
- DYNC2H1 (104489007): cytoplasmic dynein 2 heavy chain 1 [K10414]
- 104492285: cytoplasmic dynein 1 intermediate chain 2 isoform X1 [K10415]
- DYNC1LI1 (104488347): cytoplasmic dynein 1 light intermediate chain 1 [K10416]
- DYNC1LI2 (104497069): cytoplasmic dynein 1 light intermediate chain 2 [K10416]
- DYNC2LI1 (104490621): cytoplasmic dynein 2 light intermediate chain 1 [K10417]
- DYNLL2 (104493362): dynein light chain 2, cytoplasmic [K10418]
- 104493574: dynein light chain 1, cytoplasmic-like [K10418]
- 104488581: dynein light chain roadblock-type 1 [K10419]
- 104495132: dynein light chain roadblock-type 2-like [K10419]
- DYNLT1 (104488531): dynein light chain Tctex-type 1 [K10420]
- DYNLT3 (104488547): dynein light chain Tctex-type 3 [K10420]
- DCTN3 (104490306): dynactin subunit 3 [K10425]
- DCTN4 (104489994): dynactin subunit 4 isoform X1 [K10426]
- DCTN5 (104498245): dynactin subunit 5 isoform X1 [K10427]
- ACTR1A (104500966): alpha-centractin [K16575]
- ACTR10 (104493958): actin-related protein 10 [K16576]
- 104488425: tubulin alpha-4 chain [K07374]
- 104491039: tubulin alpha-8 chain [K07374]
- 104493288: tubulin alpha-1A chain-like [K07374]
- 104498298: tubulin alpha-5 chain [K07374]
- 104489509: tubulin beta-6 chain [K07375]
- 104490314: tubulin beta chain isoform X1 [K07375]
- 104494424: tubulin beta-7 chain-like [K07375]
- 104498604: tubulin beta-5 chain isoform X1 [K07375]
- FYCO1 (104496976): FYVE and coiled-coil domain-containing protein 1 [K21954]
- 104497495: ADP-ribosylation factor-like protein 8B-A [K07955]
- ARL8A (104501363): ADP-ribosylation factor-like protein 8A [K07955]
- 104493820: kinesin heavy chain isoform 5C [K10396; EC 5.6.1.3]
- KIF5B (104500935): kinesin-1 heavy chain [K10396; EC 5.6.1.3]
- 104489660: kinesin light chain 1-like [K10407]
- KLC1 (104495891): kinesin light chain 1 isoform X1 [K10407]
- ACBD3 (104491025): Golgi resident protein GCP60 [K23935]
- RHOA (104494849): transforming protein RhoA [K04513]
- M6PR (104492582): cation-dependent mannose-6-phosphate receptor [K10089]
- RAB9A (104495618): ras-related protein Rab-9A [K07899]
- RAB9B (104488780): ras-related protein Rab-9B [K07900]
- GCC2 (104499948): GRIP and coiled-coil domain-containing protein 2 [K20282]
- PFN4 (104489898): profilin-4 [K05759]
- PFN2 (104490623): profilin-2 [K05759]
- 104491486: LOW QUALITY PROTEIN: profilin-3-like [K05759]
- EXOC7 (104496437): exocyst complex component 7 [K07195]
- EXOC5 (104500062): exocyst complex component 5 [K19984]
- EXOC2 (104500806): exocyst complex component 2 [K17637]
- RALA (104496636): ras-related protein Ral-A [K07834]
- 104487925: actin, cytoplasmic 2 [K05692]
- 104489878: actin, cytoplasmic type 5 isoform X1 [K05692]
- 104491435: actin, cytoplasmic 2-like [K05692]
- ANXA2 (104501681): annexin A2 [K17092]
- RHOJ (104502201): rho-related GTP-binding protein RhoJ [K07864]
- ARHGEF26 (104498486): rho guanine nucleotide exchange factor 26 [K13744]
- 104488776: rho-related GTP-binding protein RhoG-like [K07863]
- ELMO3 (104488101): engulfment and cell motility protein 3 [K18985]
- ROCK2 (104496671): rho-associated protein kinase 2 [K17388; EC 2.7.11.39]
- 104494937: myosin regulatory light chain 2A, cardiac muscle isoform [K10351]
- 104489945: myosin regulatory light polypeptide 9-like [K12755]
- 104494632: myosin regulatory light chain 2B, cardiac muscle isoform [K12756]
- 104498175: myosin regulatory light chain 2, smooth muscle minor isoform-like [K12757]
- 104501988: myosin regulatory light chain 2, smooth muscle minor isoform isoform X1 [K12757]
- AHDC1 (104491789): LOW QUALITY PROTEIN: AT-hook DNA-binding motif-containing protein 1 [K23938]
- CDC42 (104502304): cell division control protein 42 homolog isoform X1 [K04393]
- 104491910: rho-related GTP-binding protein RhoG-like [K04392]
- 104494408: ras-related C3 botulinum toxin substrate 1-like [K04392]
- NCKAP1 (104495191): nck-associated protein 1 [K05750]
- 104490902: cytoplasmic FMR1-interacting protein 2 isoform X1 [K05749]
- 104498962: LOW QUALITY PROTEIN: cytoplasmic FMR1-interacting protein 1-like [K05749]
- ABI1 (104492293): abl interactor 1 [K23649]
- WASF3 (104496266): wiskott-Aldrich syndrome protein family member 3 [K06083]
- ACTR2 (104498020): actin-related protein 2 [K17260]
- ACTR3 (104488399): actin-related protein 3 [K18584]
- ACTR3B (104501459): actin-related protein 3B [K18584]
- 104500957: actin-related protein 2/3 complex subunit 1A [K05757]
- ARPC2 (104490737): actin-related protein 2/3 complex subunit 2 [K05758]
- ARPC3 (104488427): actin-related protein 2/3 complex subunit 3 [K05756]
- ARPC4 (104494547): actin-related protein 2/3 complex subunit 4 [K05755]
- ARPC5 (104493484): actin-related protein 2/3 complex subunit 5 [K05754]
- PAK1 (104491305): serine/threonine-protein kinase PAK 1 [K04409; EC 2.7.11.1]
- PAK3 (104491330): serine/threonine-protein kinase PAK 3 isoform X1 [K05733; EC 2.7.11.1]
- PIK3CA (104493463): phosphatidylinositol 4,5-bisphosphate 3-kinase catalytic subunit alpha isoform [K00922; EC 2.7.1.153]
- PIK3CB (104495091): phosphatidylinositol 4,5-bisphosphate 3-kinase catalytic subunit beta isoform [K00922; EC 2.7.1.153]
- PIK3CD (104495564): phosphatidylinositol 4,5-bisphosphate 3-kinase catalytic subunit delta isoform [K00922; EC 2.7.1.153]
- PIK3CG (104499626): phosphatidylinositol 4,5-bisphosphate 3-kinase catalytic subunit gamma isoform [K21289; EC 2.7.1.153]
- PIK3C2A (104498699): phosphatidylinositol 4-phosphate 3-kinase C2 domain-containing subunit alpha [K00923; EC 2.7.1.154]
- 104493643: cytohesin-4-like [K18441]
- CYTH3 (104498551): cytohesin-3 isoform X1 [K18441]
- ARF6 (104489813): ADP-ribosylation factor 6 [K07941]
- ARF1 (104500053): ADP-ribosylation factor 1 [K07937]
- SNX9 (104490476): sorting nexin-9 [K17923]
- WASL (104497663): neural Wiskott-Aldrich syndrome protein isoform X1 [K23612]
- 104493193: toll-like receptor 10 [K10169]
- 104495472: toll-like receptor 2 type-1 [K10159]
- TIRAP (104497923): toll/interleukin-1 receptor domain-containing adapter protein [K05403]
- TLR4 (104494590): toll-like receptor 4 [K10160]
- LY96 (104496137): lymphocyte antigen 96 [K05400]
- TLR5 (104497078): toll-like receptor 5 [K10168]
- IRAK4 (104489844): interleukin-1 receptor-associated kinase 4 [K04733; EC 2.7.11.1]
- TRAF6 (104495856): TNF receptor-associated factor 6 isoform X1 [K03175; EC 2.3.2.27]
- MAP3K7 (104498814): mitogen-activated protein kinase kinase kinase 7 isoform X1 [K04427; EC 2.7.11.25]
- TAB1 (104493970): TGF-beta-activated kinase 1 and MAP3K7-binding protein 1 [K04403]
- TAB2 (104496992): TGF-beta-activated kinase 1 and MAP3K7-binding protein 2 [K04404]
- TAB3 (104495911): TGF-beta-activated kinase 1 and MAP3K7-binding protein 3 [K12793]
- CHUK (104488253): inhibitor of nuclear factor kappa-B kinase subunit alpha [K04467; EC 2.7.11.10]
- IKBKB (104487936): inhibitor of nuclear factor kappa-B kinase subunit beta [K07209; EC 2.7.11.10]
- NFKBIA (104495174): NF-kappa-B inhibitor alpha [K04734]
- NFKB1 (104491277): nuclear factor NF-kappa-B p105 subunit [K02580]
- NOD1 (104495681): nucleotide-binding oligomerization domain-containing protein 1 [K08727]
- HSP90AA1 (104491958): heat shock protein HSP 90-alpha [K04079]
- HSP90B1 (104493700): endoplasmin [K09487]
- RIPK2 (104490207): receptor-interacting serine/threonine-protein kinase 2 [K08846; EC 2.7.11.1]
- 104496480: receptor-interacting serine/threonine-protein kinase 2-like [K08846; EC 2.7.11.1]
- CSE1L (104489202): exportin-2 isoform X1 [K18423]
- 104490324: importin subunit alpha-5 [K23940]
- KPNA4 (104495145): importin subunit alpha-3 [K23583]
- KPNA3 (104499265): importin subunit alpha-4 [K23583]
- HRAS (104494437): GTPase HRas [K02833]
- RAF1 (104494904): RAF proto-oncogene serine/threonine-protein kinase [K04366; EC 2.7.11.1]
- MAP2K1 (104490724): dual specificity mitogen-activated protein kinase kinase 1 [K04368; EC 2.7.12.2]
- MAP2K2 (104494663): LOW QUALITY PROTEIN: dual specificity mitogen-activated protein kinase kinase 2 [K04369; EC 2.7.12.2]
- MAPK1 (104490261): mitogen-activated protein kinase 1 [K04371; EC 2.7.11.24]
- MAP2K3 (104496252): dual specificity mitogen-activated protein kinase kinase 3 [K04432; EC 2.7.12.2]
- MAP2K6 (104499360): dual specificity mitogen-activated protein kinase kinase 6 [K04433; EC 2.7.12.2]
- MAPK13 (104489576): mitogen-activated protein kinase 13 [K04441; EC 2.7.11.24]
- MAPK12 (104491252): mitogen-activated protein kinase 12 [K04441; EC 2.7.11.24]
- 104492731: mitogen-activated protein kinase 11-like [K04441; EC 2.7.11.24]
- 104500087: mitogen-activated protein kinase 14 [K04441; EC 2.7.11.24]
- MAP2K4 (104491262): dual specificity mitogen-activated protein kinase kinase 4 [K04430; EC 2.7.12.2]
- MAPK9 (104490313): mitogen-activated protein kinase 9 isoform X1 [K04440; EC 2.7.11.24]
- MAPK8 (104494032): mitogen-activated protein kinase 8 isoform X1 [K04440; EC 2.7.11.24]
- 104495861: mitogen-activated protein kinase 10 isoform X1 [K04440; EC 2.7.11.24]
- FOS (104501378): proto-oncogene c-Fos [K04379]
- JUN (104496282): transcription factor AP-1 isoform X1 [K04448]
- IL1B (104500195): interleukin-1 beta [K04519]
- IL6 (104488697): interleukin-6 [K05405]
- 104494403: LOW QUALITY PROTEIN: interleukin-8-like [K10030]
- 104494404: interleukin-8-like [K10030]
- 104494405: interleukin-8-like [K10030]
- CTNNB1 (104492053): catenin beta-1 [K02105]
- TCF7 (104496022): transcription factor 7 [K02620]
- FBXO22 (104490019): F-box only protein 22 [K10302]
- SKP1 (104502232): S-phase kinase-associated protein 1 [K03094]
- 104489141: tumor necrosis factor receptor superfamily member 1A-like [K03158]
- TRADD (104489993): tumor necrosis factor receptor type 1-associated DEATH domain protein [K03171]
- BIRC2 (104498416): baculoviral IAP repeat-containing protein 2 [K16060]
- 104492700: receptor-interacting serine/threonine-protein kinase 1-like [K02861; EC 2.7.11.1]
- GAPDH (104489518): glyceraldehyde-3-phosphate dehydrogenase [K00134; EC 1.2.1.12]
- TNFSF10 (104488403): LOW QUALITY PROTEIN: tumor necrosis factor ligand superfamily member 10 [K04721]
- 104497169: tumor necrosis factor receptor superfamily member 10B-like [K04722]
- FADD (104488312): FAS-associated death domain protein [K02373]
- CASP8 (104492696): caspase-8 [K04398; EC 3.4.22.61]
- 104500748: caspase-8-like [K04398; EC 3.4.22.61]
- 104491325: bcl-2 homologous antagonist/killer-like [K14021]
- 104497311: cytochrome c [K08738]
- BCL2 (104493687): apoptosis regulator Bcl-2 [K02161]
- CASP3 (104488987): caspase-3 [K02187; EC 3.4.22.56]
- 104502142: caspase-7-like [K04397; EC 3.4.22.60]
- 104488796: rho-related GTP-binding protein RhoB [K07856]
- RHOH (104490643): rho-related GTP-binding protein RhoH [K07873]
- 104495793: RAC-gamma serine/threonine-protein kinase [K04456; EC 2.7.11.1]
- AKT1 (104495857): RAC-alpha serine/threonine-protein kinase isoform X1 [K04456; EC 2.7.11.1]
- MLKL (104497223): mixed lineage kinase domain-like protein [K08849; EC 2.7.11.1]
- TXN (104488623): thioredoxin [K03671]
- TXN2 (104496202): thioredoxin, mitochondrial [K03671]
- IL18 (104496434): interleukin-18 [K05482]
